Roseitalea-porphyridii (paromita98/RECONSTRUCTION-OF-GENOME-SCALE-METABOLIC-MODEL): type I lipoteichoic acid biosynthesis (S. aureus)
Organism: Roseitalea porphyridii
16 reactions and 1 gene.

- UTP + Glucose-1-phosphate ⇌ PPi + UDP-glucose in the cytosol. UTP:alpha-D-glucose-1-phosphate uridylyltransferase (EC 2.7.7.64, 2.7.7.9), encoded by NZ_CP036532_1_3080191_3079340.
- CTP + 1,2-diacyl-sn-glycerol 3-phosphate ⇌ PPi + H+ + CDP-diacylglycerol in the cytosol. CTP:phosphatidate cytidyltransferase (EC 2.7.7.41), no gene assigned.
- CTP + 1,2-didodecanoyl-sn-glycerol 3-phosphate → PPi + H+ + CDP-1,2-didodecanoylglycerol in the cytosol. CDP-diacylglycerol synthetase (n-C12:0) (EC 2.7.7.41), no gene assigned.
- CTP + 1,2-ditetradecanoyl-sn-glycerol 3-phosphate → PPi + H+ + CDP-1,2-ditetradecanoylglycerol in the cytosol. CDP-diacylglycerol synthetase (n-C14:0) (EC 2.7.7.41), no gene assigned.
- CTP + 1,2-ditetradec-7-enoyl-sn-glycerol 3-phosphate → PPi + H+ + CDP-1,2-ditetradec-7-enoylglycerol in the cytosol. CDP-diacylglycerol synthetase (n-C14:1) (EC 2.7.7.41), no gene assigned.
- CTP + 1,2-dihexadecanoyl-sn-glycerol 3-phosphate → PPi + H+ + CDP-1,2-dihexadecanoylglycerol in the cytosol. CDP-diacylglycerol synthetase (n-C16:0) (EC 2.7.7.41), no gene assigned.
- CTP + 1,2-dihexadec-9-enoyl-sn-glycerol 3-phosphate → PPi + H+ + CDP-1,2-dihexadec-9-enoylglycerol in the cytosol. CDP-diacylglycerol synthetase (n-C16:1) (EC 2.7.7.41), no gene assigned.
- CTP + 1,2-dioctadecanoyl-sn-glycerol 3-phosphate → PPi + H+ + CDP-1,2-dioctadecanoylglycerol in the cytosol. CDP-diacylglycerol synthetase (n-C18:0) (EC 2.7.7.41), no gene assigned.
- CTP + 1,2-dioctadec-11-enoyl-sn-glycerol 3-phosphate → PPi + H+ + CDP-1,2-dioctadec-11-enoylglycerol in the cytosol. CDP-diacylglycerol synthetase (n-C18:1) (EC 2.7.7.41), no gene assigned.
- CTP + 1,2-diisoheptadecanoyl-sn-glycerol 3-phosphate ⇌ PPi + H+ + CDP-1,2-diisoheptadecanoylglycerol in the cytosol. isoheptadecanoyl-phosphatidate cytidylyltransferase (EC 2.7.7.41), no gene assigned.
- CTP + 1,2-dianteisoheptadecanoyl-sn-glycerol 3-phosphate ⇌ PPi + H+ + CDP-1,2-dianteisoheptadecanoylglycerol in the cytosol. anteisoheptadecanoyl-phosphatidate cytidylyltransferase (EC 2.7.7.41), no gene assigned.
- CTP + 1,2-diisotetradecanoyl-sn-glycerol 3-phosphate ⇌ PPi + H+ + CDP-1,2-diisotetradecanoylglycerol in the cytosol. isotetradecanoyl-phosphatidate cytidylyltransferase (EC 2.7.7.41), no gene assigned.
- CTP + 1,2-diisopentadecanoyl-sn-glycerol 3-phosphate ⇌ PPi + H+ + CDP-1,2-diisopentadecanoylglycerol in the cytosol. isopentadecanoyl-phosphatidate cytidylyltransferase (EC 2.7.7.41), no gene assigned.
- CTP + 1,2-dianteisopentadecanoyl-sn-glycerol 3-phosphate ⇌ PPi + H+ + CDP-1,2-dianteisopentadecanoylglycerol in the cytosol. anteisopentadecanoyl-phosphatidate cytidylyltransferase (EC 2.7.7.41), no gene assigned.
- CTP + 1,2-diisohexadecanoyl-sn-glycerol 3-phosphate ⇌ PPi + H+ + CDP-1,2-diisohexadecanoylglycerol in the cytosol. isohexadecanoyl-phosphatidate cytidylyltransferase (EC 2.7.7.41), no gene assigned.
- CTP + 2-O-(3’-hydroxy)geranyl-3-O-geranyl-sn-glycerol → PPi + CDP-2-O-(3’-hydroxy)geranyl-3-O-geranyl-sn-glycerol in the cytosol. CDP-2-O-(3'-hydroxy)geranyl-3-O-geranyl-sn-glycerol synthase (EC 2.7.7.41), no gene assigned.